Aminoacyl-tRNA synthetases in Sideroxyarcus emersonii MIZ01

Genome GCF_021654335.1 (Betaproteobacteria); 22 of 26 orthologous groups present.

- AlaS, Alanyl-tRNA synthetase (COG0013; EC 6.1.1.7): L6418_RS09075 (WP_237246605.1, 873 aa)
  tRNA(Ala) + L-alanine + ATP = L-alanyl-tRNA(Ala) + AMP + diphosphate
- ArgS, Arginyl-tRNA synthetase (COG0018; EC 6.1.1.19): L6418_RS00505 (WP_237247531.1, 558 aa)
  tRNA(Arg) + L-arginine + ATP = L-arginyl-tRNA(Arg) + AMP + diphosphate
- AspS, Aspartyl-tRNA synthetase (COG0173; EC 6.1.1.12): L6418_RS04485 (WP_237248273.1, 598 aa)
  tRNA(Asp) + L-aspartate + ATP = L-aspartyl-tRNA(Asp) + AMP + diphosphate
- CysS, Cysteinyl-tRNA synthetase (COG0215; EC 6.1.1.16): L6418_RS03010 (WP_237248003.1, 459 aa)
  tRNA(Cys) + L-cysteine + ATP = L-cysteinyl-tRNA(Cys) + AMP + diphosphate
- GatA, Asp-tRNAAsn/Glu-tRNAGln amidotransferase A subunit or related amidase (COG0154; EC 6.3.5.7): L6418_RS00545 (WP_237247539.1, 484 aa)
  L-glutamyl-tRNA(Gln) + L-glutamine + ATP + H2O = L-glutaminyl-tRNA(Gln) + L-glutamate + ADP + phosphate + H(+)
- GatB, Asp-tRNAAsn/Glu-tRNAGln amidotransferase B subunit (COG0064): L6418_RS00540 (WP_237247538.1, 500 aa)
- GatC, Asp-tRNAAsn/Glu-tRNAGln amidotransferase C subunit (COG0721): L6418_RS00550 (WP_237247540.1, 95 aa)
- GlyS, Glycyl-tRNA synthetase beta subunit (COG0751; EC 6.1.1.14): L6418_RS01825 (WP_237247778.1, 716 aa)
  tRNA(Gly) + glycine + ATP = glycyl-tRNA(Gly) + AMP + diphosphate
- GlyQ, Glycyl-tRNA synthetase alpha subunit (COG0752; EC 6.1.1.14): L6418_RS01820 (WP_237247777.1, 319 aa)
  tRNA(Gly) + glycine + ATP = glycyl-tRNA(Gly) + AMP + diphosphate
- HisS, Histidyl-tRNA synthetase (COG0124; EC 6.1.1.21): L6418_RS05940 (WP_237248556.1, 423 aa)
  tRNA(His) + L-histidine + ATP = L-histidyl-tRNA(His) + AMP + diphosphate + H(+)
- IleS, Isoleucyl-tRNA synthetase (COG0060; EC 6.1.1.5): L6418_RS09015 (WP_237246593.1, 935 aa)
  tRNA(Ile) + L-isoleucine + ATP = L-isoleucyl-tRNA(Ile) + AMP + diphosphate
- LeuS, Leucyl-tRNA synthetase (COG0495; EC 6.1.1.4): L6418_RS12650 (WP_237247282.1, 867 aa)
  tRNA(Leu) + L-leucine + ATP = L-leucyl-tRNA(Leu) + AMP + diphosphate
- LysU, Lysyl-tRNA synthetase (class II) (COG1190; EC 6.1.1.6): L6418_RS06325 (WP_237248627.1, 500 aa)
  tRNA(Lys) + L-lysine + ATP = L-lysyl-tRNA(Lys) + AMP + diphosphate
- MetG, Methionyl-tRNA synthetase (COG0143; EC 6.1.1.10): L6418_RS11135 (WP_237246994.1, 736 aa)
  tRNA(Met) + L-methionine + ATP = L-methionyl-tRNA(Met) + AMP + diphosphate
- PheS, Phenylalanyl-tRNA synthetase alpha subunit (COG0016; EC 6.1.1.20): L6418_RS07425 (WP_237246292.1, 336 aa)
  tRNA(Phe) + L-phenylalanine + ATP = L-phenylalanyl-tRNA(Phe) + AMP + diphosphate + H(+)
- PheT, Phenylalanyl-tRNA synthetase beta subunit (COG0072; EC 6.1.1.20): L6418_RS07420 (WP_237246291.1, 784 aa)
  tRNA(Phe) + L-phenylalanine + ATP = L-phenylalanyl-tRNA(Phe) + AMP + diphosphate + H(+)
- ProS, Prolyl-tRNA synthetase (COG0442; EC 6.1.1.15): L6418_RS03345 (WP_237248066.1, 566 aa)
  tRNA(Pro) + L-proline + ATP = L-prolyl-tRNA(Pro) + AMP + diphosphate
- SerS, Seryl-tRNA synthetase (COG0172; EC 6.1.1.11): L6418_RS11490 (WP_237247063.1, 454 aa)
  (1) tRNA(Ser) + L-serine + ATP = L-seryl-tRNA(Ser) + AMP + diphosphate + H(+). (2) tRNA(Sec) + L-serine + ATP = L-seryl-tRNA(Sec) + AMP + diphosphate + H(+)
- TrpS, Tryptophanyl-tRNA synthetase (COG0180; EC 6.1.1.2): L6418_RS06505 (WP_237248660.1, 400 aa)
  tRNA(Trp) + L-tryptophan + ATP = L-tryptophyl-tRNA(Trp) + AMP + diphosphate + H(+)
- TyrS, Tyrosyl-tRNA synthetase (COG0162; EC 6.1.1.1): L6418_RS10650 (WP_237246898.1, 398 aa)
  tRNA(Tyr) + L-tyrosine + ATP = L-tyrosyl-tRNA(Tyr) + AMP + diphosphate + H(+)
- ThrS, Threonyl-tRNA synthetase (COG0441; EC 6.1.1.3): L6418_RS07445 (WP_237246294.1, 637 aa)
  tRNA(Thr) + L-threonine + ATP = L-threonyl-tRNA(Thr) + AMP + diphosphate + H(+)
- ValS, Valyl-tRNA synthetase (COG0525; EC 6.1.1.9): L6418_RS10515 (WP_237246874.1, 957 aa)
  tRNA(Val) + L-valine + ATP = L-valyl-tRNA(Val) + AMP + diphosphate
Not found in this genome: AsnS (COG0017), GRS1 (COG0423), LysS (COG1384), SepRS (COG2024)
